3,4-dihydroxybenzoate biosynthesis in Amycolatopsis tolypomycina

Class: Aromatic compound metabolism. Proteins placed by automatic annotation (unreviewed entries).

Sub-pathway: 3,4-dihydroxybenzoate from 3-dehydroquinate
Step 2 of 2: 3-dehydroshikimate dehydratase (EC 4.2.1.118). Genes: SAMN04489727_5602 (A0A1H4WFJ0)
  3-dehydroshikimate = 3,4-dihydroxybenzoate + H2O [RHEA:24848]
